Organism: Agromyces mariniharenae. Proteins placed by automatic annotation (unreviewed entries).

Sub-pathway: 7,8-dihydroneopterin triphosphate from GTP
Step 1 of 1: GTP cyclohydrolase I (EC 3.5.4.16). Genes: folE (FYC51_12935, A0A5S4V5N5), folE (FYC51_11480, A0A5S4V7Z6)
  GTP + H2O = 7,8-dihydroneopterin 3'-triphosphate + formate + H(+) [RHEA:17473]

Pathway: 7,8-dihydroneopterin triphosphate biosynthesis (cofactor biosynthesis) in Agromyces mariniharenae.
